# Cytoskeleton organisation > actin and tubulin folding > CCT chaperonin folding complex

Organism: Solanum lycopersicum
Source: MapMan bin assignment (PLAZA 5.0)

Cytoskeleton organisation > actin and tubulin folding > CCT chaperonin folding complex > subunit alpha (CCT1) (1):
- LOC101267060 (T-complex protein 1 subunit alpha)

Cytoskeleton organisation > actin and tubulin folding > CCT chaperonin folding complex > subunit beta (CCT2) (1):
LOC101249146

Cytoskeleton organisation > actin and tubulin folding > CCT chaperonin folding complex > subunit gamma (CCT3) (1):
- LOC101246428 (T-complex protein 1 subunit gamma)

Cytoskeleton organisation > actin and tubulin folding > CCT chaperonin folding complex > subunit delta (CCT4) (1):
LOC101246121

Cytoskeleton organisation > actin and tubulin folding > CCT chaperonin folding complex > subunit epsilon (CCT5) (1):
- LOC101251777 (T-complex protein 1 subunit epsilon)

Cytoskeleton organisation > actin and tubulin folding > CCT chaperonin folding complex > subunit zeta (CCT6) (2):
LOC101247383 LOC101258617

Cytoskeleton organisation > actin and tubulin folding > CCT chaperonin folding complex > subunit eta (CCT7) (1):
LOC101247034

Cytoskeleton organisation > actin and tubulin folding > CCT chaperonin folding complex > subunit theta (CCT8) (1):
- LOC101262749 (T-complex protein 1 subunit theta)

Identifier: 20.3.1
Parent bin: Cytoskeleton organisation > actin and tubulin folding
Child terms with annotated genes: Cytoskeleton organisation > actin and tubulin folding > CCT chaperonin folding complex > subunit alpha (CCT1) (1); Cytoskeleton organisation > actin and tubulin folding > CCT chaperonin folding complex > subunit beta (CCT2) (1); Cytoskeleton organisation > actin and tubulin folding > CCT chaperonin folding complex > subunit gamma (CCT3) (1); Cytoskeleton organisation > actin and tubulin folding > CCT chaperonin folding complex > subunit delta (CCT4) (1); Cytoskeleton organisation > actin and tubulin folding > CCT chaperonin folding complex > subunit epsilon (CCT5) (1); Cytoskeleton organisation > actin and tubulin folding > CCT chaperonin folding complex > subunit zeta (CCT6) (2); Cytoskeleton organisation > actin and tubulin folding > CCT chaperonin folding complex > subunit eta (CCT7) (1); Cytoskeleton organisation > actin and tubulin folding > CCT chaperonin folding complex > subunit theta (CCT8) (1)
